MapMan bin: Photosynthesis > photophosphorylation > chlororespiration > NADH dehydrogenase-like (NDH) complex > lumen subcomplex L
Species: Davidia involucrata
Database: MapMan bin assignment (PLAZA 5.0)
Identifier: 1.1.8.1.4
Parent bin: Photosynthesis > photophosphorylation > chlororespiration > NADH dehydrogenase-like (NDH) complex
Child terms with annotated genes: Photosynthesis > photophosphorylation > chlororespiration > NADH dehydrogenase-like (NDH) complex > lumen subcomplex L > component PnsL3/PQL2 (1); Photosynthesis > photophosphorylation > chlororespiration > NADH dehydrogenase-like (NDH) complex > lumen subcomplex L > component PnsL4 (1); Photosynthesis > photophosphorylation > chlororespiration > NADH dehydrogenase-like (NDH) complex > lumen subcomplex L > component PnsL5 (1)

Photosynthesis > photophosphorylation > chlororespiration > NADH dehydrogenase-like (NDH) complex > lumen subcomplex L > component PnsL3/PQL2 (1):
Dinv03942

Photosynthesis > photophosphorylation > chlororespiration > NADH dehydrogenase-like (NDH) complex > lumen subcomplex L > component PnsL4 (1):
Dinv16317

Photosynthesis > photophosphorylation > chlororespiration > NADH dehydrogenase-like (NDH) complex > lumen subcomplex L > component PnsL5 (1):
- Dinv11703
